Pathway: Pyruvate metabolism - Cetobacterium somerae
KEGG pathway csom00620
Organism: Cetobacterium somerae (Prokaryotes > Bacteria > Fusobacteriota > Cetobacterium)
Projected from a reference pathway through KEGG orthologs, so not all of it need apply to this organism.
Class: Metabolism > Carbohydrate metabolism

Phosphate acetyltransferase-acetate kinase pathway, acetyl-CoA => acetate (module M00579, complete in this genome):
1) Acetyl-CoA <=> Acetyl phosphate. Acetyl-CoA + Orthophosphate <=> CoA + Acetyl phosphate (R00230, EC 2.3.1.8). Catalysed by phosphate acetyltransferase: pta (MKD34_02410).
2) Acetyl phosphate <=> Acetate. ATP + Acetate <=> ADP + Acetyl phosphate (R00315, EC 2.7.2.1). Catalysed by acetate kinase: MKD34_02415.

Further reactions:
  Pyruvate <=> Acetyl-CoA. 2 Reduced ferredoxin + Acetyl-CoA + CO2 + 2 H+ <=> 2 Oxidized ferredoxin + Pyruvate + CoA (R01196, EC 1.2.7.1). Catalysed by pyruvate ferredoxin oxidoreductase alpha subunit: porA (MKD34_00520); pyruvate ferredoxin oxidoreductase beta subunit: MKD34_00525; pyruvate ferredoxin oxidoreductase delta subunit: MKD34_00515; pyruvate ferredoxin oxidoreductase gamma subunit: MKD34_00510; pyruvate-ferredoxin/flavodoxin oxidoreductase: nifJ (MKD34_02420).
  Pyruvate <=> Acetyl-CoA. Pyruvate + CoA + Oxidized flavodoxin <=> Acetyl-CoA + CO2 + Reduced flavodoxin (R10866, EC 1.2.8.1). Catalysed by pyruvate-ferredoxin/flavodoxin oxidoreductase: nifJ.
  Pyruvate <=> Phosphoenolpyruvate. ATP + Pyruvate + Orthophosphate <=> AMP + Phosphoenolpyruvate + Diphosphate (R00206, EC 2.7.9.1). Catalysed by pyruvate, orthophosphate dikinase: ppdK (MKD34_02290).
  Phosphoenolpyruvate => Pyruvate. ATP + Pyruvate <=> ADP + Phosphoenolpyruvate (R00200, EC 2.7.1.40). Catalysed by pyruvate kinase: pykF (MKD34_08490).
  Acetyl phosphate => Acetate. Acetyl phosphate + H2O <=> Acetate + Orthophosphate (R00317, EC 3.6.1.7). Catalysed by acylphosphatase: MKD34_07230.
  Acetyl-CoA + Formate <=> Pyruvate. Acetyl-CoA + Formate <=> CoA + Pyruvate (R00212, EC 2.3.1.54). Catalysed by formate C-acetyltransferase: pflB (MKD34_02465).
  Acetyl-CoA => Acetoacetyl-CoA. 2 Acetyl-CoA <=> CoA + Acetoacetyl-CoA (R00238, EC 2.3.1.9). Catalysed by acetyl-CoA C-acetyltransferase: MKD34_03740.
  (S)-Malate <=> Pyruvate. (S)-Malate + NAD+ <=> Pyruvate + CO2 + NADH + H+ (R00214, EC 1.1.1.38). Catalysed by malate dehydrogenase (oxaloacetate-decarboxylating): MKD34_02925, MKD34_12570, MKD34_13100.
  Acetyl-CoA => Malonyl-CoA. ATP + Acetyl-CoA + HCO3- <=> ADP + Orthophosphate + Malonyl-CoA (R00742, EC 6.4.1.2). Catalysed by acetyl-CoA carboxylase, biotin carboxylase subunit: accC (MKD34_07200); acetyl-CoA carboxylase carboxyl transferase subunit alpha: MKD34_02245; acetyl-CoA carboxylase carboxyl transferase subunit beta: accD (MKD34_02240); acetyl-CoA carboxylase biotin carboxyl carrier protein: accB (MKD34_03150), MKD34_07205.
  Phosphoenolpyruvate => Pyruvate. Nucleoside triphosphate + Pyruvate <=> NDP + Phosphoenolpyruvate (R02320, EC 2.7.1.40). Catalysed by pyruvate kinase: pykF.
  Oxaloacetate => Pyruvate. Oxaloacetate + 2 Sodium cation <=> Pyruvate + CO2 + 2 Sodium cation (R12212, EC 7.2.4.2). Catalysed by oxaloacetate decarboxylase (Na+ extruding) subunit alpha: MKD34_00150; carboxybiotin decarboxylase: MKD34_00165.
  (S)-Malate <=> Fumarate. (S)-Malate <=> Fumarate + H2O (R01082, EC 4.2.1.2). Catalysed by fumarate hydratase subunit alpha: MKD34_02935; fumarate hydratase subunit beta: MKD34_02930.
  Acetaldehyde <=> Acetyl-CoA. Acetaldehyde + CoA + NAD+ <=> Acetyl-CoA + NADH + H+ (R00228, EC 1.2.1.10). Catalysed by acetaldehyde dehydrogenase (acetylating): MKD34_10050; acetaldehyde dehydrogenase / alcohol dehydrogenase: adhE (MKD34_07070).
  Acetaldehyde <=> Acetate. Acetaldehyde + NAD+ + H2O <=> Acetate + NADH + H+ (R00710, EC 1.2.1.3). Catalysed by aldehyde dehydrogenase (NAD+): MKD34_10205.
  Ethanol <=> Acetaldehyde. Ethanol + NAD+ <=> Acetaldehyde + NADH + H+ (R00754, EC 1.1.1.1). Catalysed by acetaldehyde dehydrogenase / alcohol dehydrogenase: adhE; alcohol dehydrogenase: yiaY (MKD34_04815).
  (R)-S-Lactoylglutathione => (R)-Lactate. (R)-S-Lactoylglutathione + H2O <=> Glutathione + (R)-Lactate (R01736, EC 3.1.2.6). Catalysed by hydroxyacylglutathione hydrolase: MKD34_06100.
  (R)-S-Lactoylglutathione <=> Methylglyoxal. (R)-S-Lactoylglutathione <=> Glutathione + Methylglyoxal (R02530, EC 4.4.1.5). Catalysed by lactoylglutathione lyase: MKD34_13355.

Compounds on the reference map, across all species:
Pyruvate; Acetyl-CoA; Acetate; Oxaloacetate; Succinate; Formate; Thiamin diphosphate; Phosphoenolpyruvate; Malonyl-CoA; Acetaldehyde; Fumarate; (S)-Malate; (S)-Lactate; Acetyl phosphate; (R)-Lactate; Acetoacetyl-CoA; (S)-Lactaldehyde; Ethanol; Methylglyoxal; (R)-Lactaldehyde; (R)-2-Hydroxybutane-1,2,4-tricarboxylate; (R)-2-Ethylmalate; alpha-Isopropylmalate; Acetylenedicarboxylate; (R)-S-Lactoylglutathione; 2-Hydroxyethylenedicarboxylate; 2-(alpha-Hydroxyethyl)thiamine diphosphate; Acetyl adenylate; 2-Propylmalate; Enzyme N6-(lipoyl)lysine; Enzyme N6-(dihydrolipoyl)lysine; [Dihydrolipoyllysine-residue acetyltransferase] S-acetyldihydrolipoyllysine

Modules complete in this genome:
  Phosphate acetyltransferase-acetate kinase pathway, acetyl-CoA => acetate (M00579)
  Pyruvate oxidation, pyruvate => acetyl-CoA (M00307)

Related pathways:
  Glycolysis / Gluconeogenesis; Citrate cycle (TCA cycle); Fatty acid biosynthesis; Alanine, aspartate and glutamate metabolism; Glycine, serine and threonine metabolism; Valine, leucine and isoleucine biosynthesis; Lysine biosynthesis; Glyoxylate and dicarboxylate metabolism; Propanoate metabolism; Butanoate metabolism; Nicotinate and nicotinamide metabolism
